A KEGG organism pathway
Organism: Candidatus Hydrogenosomobacter endosymbioticus (Prokaryotes > Bacteria > Alphaproteobacteria > Hydrogenosomobacter)
The steps and any description are KEGG's general ones. This genome's genes are matched to them by orthology.

Genes:
- HYD_6900: hypothetical protein [K02342; EC 2.7.7.7]
- HYD_1610: DNA-directed DNA polymerase [K02337; EC 2.7.7.7]
- HYD_6980: hypothetical protein [K02343; EC 2.7.7.7]
- HYD_5100: hypothetical protein [K02341; EC 2.7.7.7]
- HYD_5670: hypothetical protein [K02340; EC 2.7.7.7]
- HYD_3500: DNA polymerase III subunit chi [K02339; EC 2.7.7.7]
- dnaN (HYD_4360): DNA polymerase III subunit beta [K02338; EC 2.7.7.7]
- HYD_5250: replicative DNA helicase [K02314; EC 5.6.2.3]
- HYD_1540: hypothetical protein [K02316; EC 2.7.7.101]
- HYD_3210: single-stranded DNA-binding protein [K03111]
- rnhA (HYD_1710): ribonuclease H [K03469; EC 3.1.26.4]
- rnhB (HYD_1160): ribonuclease HII [K03470; EC 3.1.26.4]
- ligA (HYD_3570): DNA ligase [K01972; EC 6.5.1.2]

Name of this pathway: DNA replication - Candidatus Hydrogenosomobacter endosymbioticus
KEGG pathway hec03030
Class: Genetic Information Processing > Replication and repair
